Pantothenate and CoA biosynthesis - Sphingomonas radiodurans
KEGG pathway srad00770
Organism: Sphingomonas radiodurans (Prokaryotes > Bacteria > Alphaproteobacteria > Sphingomonas)
Projected from a reference pathway through KEGG orthologs, so not all of it need apply to this organism.
Class: Metabolism > Metabolism of cofactors and vitamins

## Coenzyme A biosynthesis, pantothenate => CoA (module M00120, complete in this genome)
1) Pantothenate => D-4'-Phosphopantothenate. ATP + Pantothenate <=> ADP + D-4'-Phosphopantothenate (R03018, EC 2.7.1.33). Catalysed by type III pantothenate kinase: LLW23_05505.
2) D-4'-Phosphopantothenate => (R)-4'-Phosphopantothenoyl-L-cysteine. CTP + D-4'-Phosphopantothenate + L-Cysteine <=> CMP + Diphosphate + (R)-4'-Phosphopantothenoyl-L-cysteine (R04231, EC 6.3.2.5). Catalysed by phosphopantothenoylcysteine decarboxylase / phosphopantothenate---cysteine ligase: coaBC (LLW23_02520).
3) (R)-4'-Phosphopantothenoyl-L-cysteine => Pantetheine 4'-phosphate. (R)-4'-Phosphopantothenoyl-L-cysteine <=> Pantetheine 4'-phosphate + CO2 (R03269, EC 4.1.1.36). Catalysed by phosphopantothenoylcysteine decarboxylase / phosphopantothenate---cysteine ligase: coaBC.
4) Pantetheine 4'-phosphate <=> Dephospho-CoA. ATP + Pantetheine 4'-phosphate <=> Diphosphate + Dephospho-CoA (R03035, EC 2.7.7.3). Catalysed by pantetheine-phosphate adenylyltransferase: coaD (LLW23_13255).
5) Dephospho-CoA => CoA. ATP + Dephospho-CoA <=> ADP + CoA (R00130, EC 2.7.1.24). Catalysed by dephospho-CoA kinase: coaE (LLW23_08555).

## Pantothenate biosynthesis, valine/L-aspartate => pantothenate (module M00119, partly present)
1) L-Valine <=> 3-Methyl-2-oxobutanoic acid. L-Valine + 2-Oxoglutarate <=> 3-Methyl-2-oxobutanoic acid + L-Glutamate (R01214, EC 2.6.1.42). Catalysed by branched-chain amino acid aminotransferase: LLW23_02410, LLW23_16965.
2) 3-Methyl-2-oxobutanoic acid => 2-Dehydropantoate. 5,10-Methylenetetrahydrofolate + 3-Methyl-2-oxobutanoic acid + H2O <=> Tetrahydrofolate + 2-Dehydropantoate (R01226, EC 2.1.2.11). Catalysed by 3-methyl-2-oxobutanoate hydroxymethyltransferase: panB (LLW23_16245).
3) 2-Dehydropantoate <=> (R)-Pantoate. Reaction R02472. No gene is listed for this step.
4) New starting compound: L-Aspartate => beta-Alanine. Reaction R00489. No gene is listed for this step.
5) (R)-Pantoate + beta-Alanine => Pantothenate. ATP + (R)-Pantoate + beta-Alanine <=> AMP + Diphosphate + Pantothenate (R02473, EC 6.3.2.1). Catalysed by pantoate--beta-alanine ligase: panC (LLW23_06215).

## Further reactions
  3-Aminopropanal => beta-Alanine. 3-Aminopropanal + NAD+ + H2O <=> beta-Alanine + NADH + H+ (R00904, EC 1.2.1.3). Catalysed by aldehyde dehydrogenase (NAD+): LLW23_03825.
  Pantetheine 4'-phosphate <=> Dephospho-CoA. Dephospho-CoA + H2O <=> Pantetheine 4'-phosphate + AMP (R03036, EC 3.6.1.9). Catalysed by nucleoside triphosphate diphosphatase: mazG (LLW23_00105).
  CoA + Apo-[acyl-carrier protein] => Acyl-carrier protein + Adenosine 3',5'-bisphosphate. CoA + Apo-[acyl-carrier protein] <=> Adenosine 3',5'-bisphosphate + Acyl-carrier protein (R01625, EC 2.7.8.7). Catalysed by holo-[acyl-carrier protein] synthase: acpS (LLW23_07455).
  Pyruvate => (S)-2-Acetolactate. (S)-2-Acetolactate + CO2 <=> 2 Pyruvate (R00226, EC 2.2.1.6). Catalysed by acetolactate synthase I/II/III large subunit: LLW23_10230, LLW23_17090; acetolactate synthase I/III small subunit: ilvN (LLW23_17085).
  (S)-2-Acetolactate => (R)-2,3-Dihydroxy-3-methylbutanoate. (R)-2,3-Dihydroxy-3-methylbutanoate + NADP+ <=> (S)-2-Acetolactate + NADPH + H+ (R04439, EC 1.1.1.86). Catalysed by ketol-acid reductoisomerase: ilvC (LLW23_17080).
  (R)-2,3-Dihydroxy-3-methylbutanoate => 3-Methyl-2-oxobutanoic acid. (R)-2,3-Dihydroxy-3-methylbutanoate <=> 3-Methyl-2-oxobutanoic acid + H2O (R04441, EC 4.2.1.9). Catalysed by dihydroxy-acid dehydratase: ilvD (LLW23_16660).
  Pantetheine => Pantetheine 4'-phosphate. ATP + Pantetheine <=> ADP + Pantetheine 4'-phosphate (R02971, EC 2.7.1.33). Catalysed by type III pantothenate kinase: LLW23_05505.
  N-((R)-Pantothenoyl)-L-cysteine => (R)-4'-Phosphopantothenoyl-L-cysteine. ATP + N-((R)-Pantothenoyl)-L-cysteine <=> ADP + (R)-4'-Phosphopantothenoyl-L-cysteine (R04391, EC 2.7.1.33). Catalysed by type III pantothenate kinase: LLW23_05505.

## Modules complete in this genome
  Valine/isoleucine biosynthesis, pyruvate => valine / 2-oxobutanoate => isoleucine (M00019)
  Coenzyme A biosynthesis, pantothenate => CoA (M00120)
